MapMan bin: Protein biosynthesis > ribosome biogenesis > rRNA biosynthesis > post-transcriptional rRNA modification > methylation > rRNA adenosine dimethylase (DIM1A)
Species: Capsicum annuum
Database: MapMan bin assignment (PLAZA 5.0)
Identifier: 17.1.1.2.1.1
Parent bin: Protein biosynthesis > ribosome biogenesis > rRNA biosynthesis > post-transcriptional rRNA modification > methylation

Genes assigned to this bin (1):
- CAN.G1715.3
